# Protein modification > phosphorylation > TKL protein kinase superfamily > protein kinase (LRR-XV)

Organism: Beta vulgaris subsp. vulgaris
Source: MapMan bin assignment (MapMan store resource 534)

Genes assigned to this bin (2):
- bv2_032780_yuht
- bv6_151740_frza

Identifier: 18.4.1.15
Parent bin: Protein modification > phosphorylation > TKL protein kinase superfamily
